IMP biosynthesis via de novo pathway in Enterobacter cloacae subsp. cloacae ATCC 13047

Class: Purine metabolism. Proteins placed by automatic annotation (unreviewed entries).

Sub-pathway: IMP from 5-formamido-1-(5-phospho-D-ribosyl)imidazole-4-carboxamide
Step 1 of 1: IMP cyclohydrolase (EC 3.5.4.10); phosphoribosylaminoimidazolecarboxamide formyltransferase (EC 2.1.2.3). Genes: purH (ECL_00264, A0A0H3CFA6)
  IMP + H2O = 5-formamido-1-(5-phospho-D-ribosyl)imidazole-4-carboxamide [RHEA:18445]
  (6R)-10-formyltetrahydrofolate + 5-amino-1-(5-phospho-beta-D-ribosyl)imidazole-4-carboxamide = 5-formamido-1-(5-phospho-D-ribosyl)imidazole-4-carboxamide + (6S)-5,6,7,8-tetrahydrofolate [RHEA:22192]

Sub-pathway: N(1)-(5-phospho-D-ribosyl)glycinamide from 5-phospho-alpha-D-ribose 1-diphosphate
Step 1 of 2: amidophosphoribosyltransferase (EC 2.4.2.14). Genes: purF (ECL_03661, A0A0H3CPF4)
  5-phospho-beta-D-ribosylamine + L-glutamate + diphosphate = 5-phospho-alpha-D-ribose 1-diphosphate + L-glutamine + H2O [RHEA:14905]
Step 2 of 2: phosphoribosylamine--glycine ligase (EC 6.3.4.13). Genes: purD (ECL_00263, A0A0H3CEZ0)
  5-phospho-beta-D-ribosylamine + glycine + ATP = N(1)-(5-phospho-beta-D-ribosyl)glycinamide + ADP + phosphate + H(+) [RHEA:17453]

Sub-pathway: N(2)-formyl-N(1)-(5-phospho-D-ribosyl)glycinamide from N(1)-(5-phospho-D-ribosyl)glycinamide (10-formyl THF route)
Step 1 of 1: phosphoribosylglycinamide formyltransferase 1 (EC 2.1.2.2). Genes: purN (ECL_03792, A0A0H3CQ32)
  N(1)-(5-phospho-beta-D-ribosyl)glycinamide + (6R)-10-formyltetrahydrofolate = N(2)-formyl-N(1)-(5-phospho-beta-D-ribosyl)glycinamide + (6S)-5,6,7,8-tetrahydrofolate + H(+) [RHEA:15053]

Sub-pathway: N(2)-formyl-N(1)-(5-phospho-D-ribosyl)glycinamide from N(1)-(5-phospho-D-ribosyl)glycinamide (formate route)
Step 1 of 1: phosphoribosylglycinamide formyltransferase 2 (EC 6.3.1.21). Genes: purT (ECL_01449, A0A0H3CGL9)
  N(1)-(5-phospho-beta-D-ribosyl)glycinamide + formate + ATP = N(2)-formyl-N(1)-(5-phospho-beta-D-ribosyl)glycinamide + ADP + phosphate + H(+) [RHEA:24829]

Sub-pathway: 5-amino-1-(5-phospho-D-ribosyl)imidazole from N(2)-formyl-N(1)-(5-phospho-D-ribosyl)glycinamide
Step 1 of 2: phosphoribosylformylglycinamidine synthase (EC 6.3.5.3). Genes: purL (ECL_03894, A0A0H3CND9)
  N(2)-formyl-N(1)-(5-phospho-beta-D-ribosyl)glycinamide + L-glutamine + ATP + H2O = 2-formamido-N(1)-(5-O-phospho-beta-D-ribosyl)acetamidine + L-glutamate + ADP + phosphate + H(+) [RHEA:17129]
Step 2 of 2: phosphoribosylformylglycinamidine cyclo-ligase (EC 6.3.3.1). Genes: purM (ECL_03791, A0A0H3CPU5)
  2-formamido-N(1)-(5-O-phospho-beta-D-ribosyl)acetamidine + ATP = 5-amino-1-(5-phospho-beta-D-ribosyl)imidazole + ADP + phosphate + H(+) [RHEA:23032]

Sub-pathway: 5-amino-1-(5-phospho-D-ribosyl)imidazole-4-carboxylate from 5-amino-1-(5-phospho-D-ribosyl)imidazole (N5-CAIR route)
Step 1 of 2: 5-(carboxyamino)imidazole ribonucleotide synthase (EC 6.3.4.18). Genes: purK (ECL_01266, A0A0H3CI42)
  5-amino-1-(5-phospho-beta-D-ribosyl)imidazole + hydrogencarbonate + ATP = 5-carboxyamino-1-(5-phospho-D-ribosyl)imidazole + ADP + phosphate + 2 H(+) [RHEA:19317]
Step 2 of 2: 5-(carboxyamino)imidazole ribonucleotide mutase (EC 5.4.99.18). Genes: purE (ECL_01267, A0A0H3CJT3)
  5-carboxyamino-1-(5-phospho-D-ribosyl)imidazole + H(+) = 5-amino-1-(5-phospho-D-ribosyl)imidazole-4-carboxylate [RHEA:13193]

Sub-pathway: 5-amino-1-(5-phospho-D-ribosyl)imidazole-4-carboxamide from 5-amino-1-(5-phospho-D-ribosyl)imidazole-4-carboxylate
Step 1 of 2: phosphoribosylaminoimidazolesuccinocarboxamide synthase (EC 6.3.2.6). Genes: purC (ECL_03774, A0A0H3CN29)
  5-amino-1-(5-phospho-D-ribosyl)imidazole-4-carboxylate + L-aspartate + ATP = (2S)-2-[5-amino-1-(5-phospho-beta-D-ribosyl)imidazole-4-carboxamido]succinate + ADP + phosphate + 2 H(+) [RHEA:22628]
Step 2 of 2: adenylosuccinate lyase (EC 4.3.2.2). Genes: ECL_02503 (A0A0H3CL76)
  N(6)-(1,2-dicarboxyethyl)-AMP = fumarate + AMP [RHEA:16853]
  (2S)-2-[5-amino-1-(5-phospho-beta-D-ribosyl)imidazole-4-carboxamido]succinate = 5-amino-1-(5-phospho-beta-D-ribosyl)imidazole-4-carboxamide + fumarate [RHEA:23920]

Sub-pathway: formate from 10-formyl-5,6,7,8-tetrahydrofolate
Step 1 of 1: formyltetrahydrofolate deformylase (EC 3.5.1.10). Genes: purU (ECL_01628, A0A0H3CIQ7)
  (6R)-10-formyltetrahydrofolate + H2O = (6S)-5,6,7,8-tetrahydrofolate + formate + H(+) [RHEA:19833]
